Sulfur relay system - Nocardioides aromaticivorans
KEGG pathway naro04122
Organism: Nocardioides aromaticivorans (Prokaryotes > Bacteria > Actinomycetota > Nocardioides)
Derived from the reference map by orthology, which does not show that the pathway is active here.
Class: Genetic Information Processing > Folding, sorting and degradation

Interactions and regulation (reference wiring, genes placed by orthology):
CFH99_10310 [iscS]/CFH99_17925 [iscS] activates CFH99_11245 [TST]/CFH99_20060 [TST]/CFH99_20640 [TST].
CFH99_10310 [iscS]/CFH99_17925 [iscS] activates CFH99_10305 [tusA].
CFH99_05195 [moaD] group (CFH99_05195 [moaD], CFH99_06210 [moaD], CFH99_07560 [moaD], CFH99_20755 [moaD]) binds CFH99_08785 [moeZR].
CFH99_05195 [moaD] group activates CFH99_08895 [MOCS2B].
CFH99_10310 [iscS]/CFH99_17925 [iscS] activates CFH99_08785 [moeZR].

Genes:
CFH99_10310: aminotransferase [K04487; EC 2.8.1.7]
CFH99_17925: cysteine desulfurase NifS [K04487; EC 2.8.1.7]
CFH99_11245: sulfurtransferase [K01011; EC 2.8.1.1, 2.8.1.2]
CFH99_20060: sulfurtransferase [K01011; EC 2.8.1.1, 2.8.1.2]
CFH99_20640: sulfurtransferase [K01011; EC 2.8.1.1, 2.8.1.2]
CFH99_10305: preprotein translocase subunit TatB [K04085; EC 2.8.1.-]
CFH99_17920: tRNA 2-thiouridine(34) synthase MnmA [K00566; EC 2.8.1.13]
CFH99_08895: molybdopterin synthase [K03635; EC 2.8.1.12]
CFH99_12955: GTP 3',8-cyclase MoaA [K03639; EC 4.1.99.22]
CFH99_05195: hypothetical protein [K03636]
CFH99_06210: molybdopterin synthase sulfur carrier subunit [K03636]
CFH99_07560: molybdopterin synthase sulfur carrier subunit [K03636]
CFH99_20755: molybdopterin synthase sulfur carrier subunit [K03636]
CFH99_08785: adenylyltransferase/sulfurtransferase MoeZ [K21147; EC 2.7.7.80, 2.7.7.-, 2.8.1.11, 2.8.1.-]
moaC (CFH99_04240): cyclic pyranopterin monophosphate synthase MoaC [K03637; EC 4.6.1.17]
thiS (CFH99_19855): thiamine biosynthesis protein ThiS [K03154]
cysM (CFH99_07565): cysteine synthase B [K21148; EC 2.5.1.113]
CFH99_07555: peptidase [K21140; EC 3.13.1.6]
